Carbohydrate-active enzymes of one genome, by CAZy family (locus or protein name [GenBank protein]).
Glycoside Hydrolases (GH) in 74 proteins; GlycosylTransferases (GT) in 42 proteins; Polysaccharide Lyases (PL) in 1 proteins; Carbohydrate Esterases (CE) in 3 proteins; Carbohydrate-Binding Modules (CBM) in 16 proteins

GH1 (6): P0E69_05655 [WKZ93392.1]; P0E69_04025 [WKZ93111.1]; P0E69_05840 (AscB) [WKZ93427.1]; P0E69_20370 [WKZ94593.1]; P0E69_17485 [WKZ91948.1]; P0E69_00810 [WKZ92541.1]
GH1+GT4 (1): P0E69_20415 [WKZ94602.1]
GH2 (2): P0E69_07080 [WKZ93649.1]; P0E69_20150 [WKZ94552.1]
GH3 (4): P0E69_02865 (BglX) [WKZ92910.1]; P0E69_21575 [WKZ94529.1]; P0E69_20665 [WKZ94647.1]; P0E69_12265 (NagZ) [WKZ91024.1]
GH4 (2): P0E69_22535 [WKZ94746.1]; P0E69_20380 [WKZ94595.1]
GH5 (2): P0E69_18040 [WKZ92049.1]; P0E69_18165 [WKZ92074.1]
GH8 (1): P0E69_00495 [WKZ94380.1]
GH13 (7): P0E69_04615 (AmyA) [WKZ93212.1]; P0E69_02800 (TreC) [WKZ92897.1]; P0E69_22230 (TreY) [WKZ94925.1]; P0E69_01050 [WKZ92584.1]; P0E69_17500 [WKZ91951.1]; P0E69_00060 [WKZ92404.1]; P0E69_18865 [WKZ92191.1]
GH15 (1): P0E69_21960 [WKZ94875.1]
GH18+CBM5 (1): P0E69_17065 [WKZ91871.1]
GH19 (2): P0E69_09565 [WKZ94092.1]; P0E69_12635 [WKZ91090.1]
GH19+CBM5 (1): P0E69_04360 [WKZ94193.1]
GH20 (2): P0E69_14375 [WKZ94317.1]; P0E69_02815 [WKZ92900.1]
GH23 (4): P0E69_04890 (MltF) [WKZ93265.1]; P0E69_11725 [WKZ94283.1]; P0E69_03560 (MltC) [WKZ93030.1]; P0E69_17145 (SltY) [WKZ91886.1]
GH23+CBM50+CBM50 (1): P0E69_04510 (MltD) [WKZ93193.1]
GH24 (1): P0E69_06835 [WKZ93604.1]
GH31 (3): P0E69_17300 [WKZ91914.1]; P0E69_10895 [WKZ90781.1]; P0E69_13400 [WKZ91222.1]
GH36 (1): P0E69_00105 [WKZ92412.1]
GH38 (4): P0E69_22825 (fragment) [WKZ94940.1]; P0E69_22830 (fragment) [WKZ94800.1]; P0E69_10250 (MngB) [WKZ90664.1]; P0E69_15280 [WKZ91553.1]
GH43 (1): P0E69_16520 [WKZ91772.1]
GH65 (1): P0E69_01015 [WKZ92578.1]
GH73 (1): P0E69_07975 (FlgJ) [WKZ94234.1]
GH77 (1): P0E69_00975 (MalQ) [WKZ92572.1]
GH88 (1): P0E69_07225 [WKZ93673.1]
GH102 (1): P0E69_04175 (MltA) [WKZ93136.1]
GH103 (2): P0E69_06145 (MltB) [WKZ93482.1]; P0E69_09330 [WKZ94049.1]
GH105 (1): P0E69_11515 [WKZ90891.1]
GH108 (1): P0E69_17075 [WKZ91873.1]
GH127 (1): P0E69_13795 [WKZ91295.1]
GH128 (1): P0E69_09775 [WKZ94131.1]
GH130 (1): P0E69_18870 [WKZ94362.1]
GH154 (1): P0E69_07235 [WKZ93675.1]
GH172 (1): P0E69_21905 [WKZ94864.1]
GH186 (1): P0E69_12475 [WKZ91064.1]
GHnc (2): P0E69_01805 [WKZ92720.1]; P0E69_12310 (MltG) [WKZ91033.1]
GT1 (1): P0E69_14715 [WKZ91453.1]
GT2 (13): P0E69_08525 [WKZ93905.1]; P0E69_07710 [WKZ93762.1]; P0E69_07765 [WKZ93773.1]; P0E69_07760 [WKZ93772.1]; P0E69_06985 [WKZ93634.1]; P0E69_07640 [WKZ93748.1]; P0E69_20180 [WKZ94558.1]; P0E69_21065 [WKZ94437.1]; P0E69_00515 (BcsA) [WKZ92487.1]; P0E69_19545 [WKZ92308.1]; P0E69_19470 [WKZ92294.1]; P0E69_13365 [WKZ91216.1]; P0E69_12470 (MdoH) [WKZ91063.1]
GT2+GT2 (1): P0E69_07755 [WKZ93771.1]
GT4 (4): P0E69_07650 [WKZ93750.1]; P0E69_07660 [WKZ93752.1]; P0E69_07665 [WKZ93753.1]; P0E69_19525 [WKZ92305.1]
GT5 (1): P0E69_00885 (GlgA) [WKZ92556.1]
GT9 (5): P0E69_19520 (RfaQ) [WKZ92304.1]; P0E69_19495 (RfaC) [WKZ92299.1]; P0E69_19490 (RfaF) [WKZ92298.1]; P0E69_19535 [WKZ92306.1]; P0E69_19510 [WKZ92302.1]
GT14 (1): P0E69_18335 [WKZ92103.1]
GT19 (1): P0E69_04335 (LpxB) [WKZ93166.1]
GT26 (1): P0E69_19015 (WecG) [WKZ92215.1]
GT28 (1): P0E69_16625 (MurG) [WKZ91793.1]
GT30 (1): P0E69_19540 (WaaA) [WKZ92307.1]
GT35 (2): P0E69_00970 (MalP) [WKZ92571.1]; P0E69_00890 (GlgP) [WKZ92557.1]
GT51 (3): P0E69_17650 (MtgA) [WKZ94350.1]; P0E69_16380 (MrcB) [WKZ91748.1]; P0E69_01130 (MrcA) [WKZ92599.1]
GT56 (1): P0E69_19025 [WKZ92217.1]
GT73 (1): P0E69_19500 [WKZ92300.1]
GT81 (1): P0E69_10105 [WKZ90637.1]
GT84+GH189+GH94 (1): P0E69_09875 [WKZ94148.1]
GT107+GT107 (1): P0E69_13570 [WKZ91253.1]
GT120 (1): P0E69_19020 (WzyE) [WKZ92216.1]
PL22 (1): P0E69_04490 [WKZ93189.1]
CE4 (1): P0E69_04555 (PuuE) [WKZ93201.1]
CE9 (1): P0E69_14400 (NagA) [WKZ91400.1]
CE11 (1): P0E69_16595 (LpxC) [WKZ91787.1]
CBM5+CBM5+GH18 (1): P0E69_19260 [WKZ92255.1]
CBM5+GH18 (3): P0E69_06270 [WKZ93503.1]; P0E69_06265 [WKZ94215.1]; P0E69_18150 [WKZ92071.1]
CBM13 (1): P0E69_14145 [WKZ91355.1]
CBM48+GH13 (4): P0E69_21955 (GlgX) [WKZ94874.1]; P0E69_22235 (TreZ) [WKZ94926.1]; P0E69_00875 (GlgX) [WKZ92554.1]; P0E69_00870 (GlgB) [WKZ92553.1]
CBM50 (3): P0E69_09225 (MepM) [WKZ94028.1]; P0E69_22580 (LysM) [WKZ94753.1]; P0E69_16190 (NlpD) [WKZ91712.1]
CBM50+CBM50 (1): P0E69_02360 (AmiB) [WKZ94174.1]

Name of this entry: Chimaeribacter arupi DSM 115072.